WALNUT_00011974 targets
Juglans regia, PlantRegMap

Method: promoter scan with the factor's binding motif, no further support

Genes with the motif in their promoter (458):
WALNUT_00000114 WALNUT_00000119 WALNUT_00000148 WALNUT_00000186 WALNUT_00000199 WALNUT_00000231 WALNUT_00000275 WALNUT_00000367 WALNUT_00000385 WALNUT_00000452 WALNUT_00000480 WALNUT_00000527 WALNUT_00000696 WALNUT_00000705 WALNUT_00000708 WALNUT_00000822 WALNUT_00000936 WALNUT_00000963 WALNUT_00001107 WALNUT_00001128 WALNUT_00001139 WALNUT_00001140 WALNUT_00001232 WALNUT_00001327 WALNUT_00001456
WALNUT_00001502 WALNUT_00001581 WALNUT_00001583 WALNUT_00001641 WALNUT_00001794 WALNUT_00001813 WALNUT_00002057 WALNUT_00002126 WALNUT_00002237 WALNUT_00002253 WALNUT_00002271 WALNUT_00002438 WALNUT_00002464 WALNUT_00002469 WALNUT_00002553 WALNUT_00002639 WALNUT_00002829 WALNUT_00002897 WALNUT_00002970 WALNUT_00003053 WALNUT_00003130 WALNUT_00003210 WALNUT_00003234 WALNUT_00003317 WALNUT_00003337
WALNUT_00003365 WALNUT_00003424 WALNUT_00003496 WALNUT_00003512 WALNUT_00003618 WALNUT_00003692 WALNUT_00003866 WALNUT_00003995 WALNUT_00004016 WALNUT_00004028 WALNUT_00004066 WALNUT_00004067 WALNUT_00004077 WALNUT_00004132 WALNUT_00004167 WALNUT_00004193 WALNUT_00004274 WALNUT_00004294 WALNUT_00004303 WALNUT_00004316 WALNUT_00004667 WALNUT_00004727 WALNUT_00004762 WALNUT_00004791 WALNUT_00004884
WALNUT_00004893 WALNUT_00004918 WALNUT_00004948 WALNUT_00005035 WALNUT_00005079 WALNUT_00005093 WALNUT_00005179 WALNUT_00005254 WALNUT_00005364 WALNUT_00005376 WALNUT_00005407 WALNUT_00005458 WALNUT_00005567 WALNUT_00005579 WALNUT_00005588 WALNUT_00005671 WALNUT_00005750 WALNUT_00005981 WALNUT_00006015 WALNUT_00006068 WALNUT_00006190 WALNUT_00006449 WALNUT_00006489 WALNUT_00006503 WALNUT_00006609
WALNUT_00006617 WALNUT_00006635 WALNUT_00006757 WALNUT_00006837 WALNUT_00006956 WALNUT_00006999 WALNUT_00007035 WALNUT_00007058 WALNUT_00007069 WALNUT_00007081 WALNUT_00007169 WALNUT_00007223 WALNUT_00007257 WALNUT_00007266 WALNUT_00007394 WALNUT_00007442 WALNUT_00007477 WALNUT_00007567 WALNUT_00007633 WALNUT_00007704 WALNUT_00007717 WALNUT_00007877 WALNUT_00007956 WALNUT_00007976 WALNUT_00008048
WALNUT_00008096 WALNUT_00008110 WALNUT_00008261 WALNUT_00008403 WALNUT_00008492 WALNUT_00008502 WALNUT_00008552 WALNUT_00008623 WALNUT_00008804 WALNUT_00008950 WALNUT_00009274 WALNUT_00009312 WALNUT_00009326 WALNUT_00009409 WALNUT_00009424 WALNUT_00009502 WALNUT_00009524 WALNUT_00009767 WALNUT_00009899 WALNUT_00010093 WALNUT_00010143 WALNUT_00010169 WALNUT_00010251 WALNUT_00010287 WALNUT_00010327
WALNUT_00010448 WALNUT_00010479 WALNUT_00010484 WALNUT_00010525 WALNUT_00010773 WALNUT_00010925 WALNUT_00011004 WALNUT_00011048 WALNUT_00011104 WALNUT_00011294 WALNUT_00011371 WALNUT_00011588 WALNUT_00011616 WALNUT_00011742 WALNUT_00011845 WALNUT_00011907 WALNUT_00011945 WALNUT_00012065 WALNUT_00012073 WALNUT_00012248 WALNUT_00012358 WALNUT_00012369 WALNUT_00012522 WALNUT_00012588 WALNUT_00012594
WALNUT_00012649 WALNUT_00012663 WALNUT_00012667 WALNUT_00012749 WALNUT_00012824 WALNUT_00012851 WALNUT_00012908 WALNUT_00012921 WALNUT_00012980 WALNUT_00013062 WALNUT_00013092 WALNUT_00013221 WALNUT_00013305 WALNUT_00013311 WALNUT_00013320 WALNUT_00013333 WALNUT_00013335 WALNUT_00013391 WALNUT_00013398 WALNUT_00013407 WALNUT_00013464 WALNUT_00013533 WALNUT_00013634 WALNUT_00013677 WALNUT_00013703
WALNUT_00013793 WALNUT_00013895 WALNUT_00013900 WALNUT_00013935 WALNUT_00013974 WALNUT_00014013 WALNUT_00014213 WALNUT_00014237 WALNUT_00014311 WALNUT_00014368 WALNUT_00014480 WALNUT_00014484 WALNUT_00014535 WALNUT_00014700 WALNUT_00014791 WALNUT_00014893 WALNUT_00015039 WALNUT_00015081 WALNUT_00015163 WALNUT_00015197 WALNUT_00015198 WALNUT_00015219 WALNUT_00015239 WALNUT_00015272 WALNUT_00015328
WALNUT_00015357 WALNUT_00015447 WALNUT_00015620 WALNUT_00015688 WALNUT_00015722 WALNUT_00015757 WALNUT_00015910 WALNUT_00016139 WALNUT_00016198 WALNUT_00016234 WALNUT_00016314 WALNUT_00016393 WALNUT_00016412 WALNUT_00016808 WALNUT_00016849 WALNUT_00016858 WALNUT_00016885 WALNUT_00016908 WALNUT_00016910 WALNUT_00016938 WALNUT_00017051 WALNUT_00017187 WALNUT_00017248 WALNUT_00017271 WALNUT_00017290
WALNUT_00017297 WALNUT_00017462 WALNUT_00017561 WALNUT_00017598 WALNUT_00017739 WALNUT_00017751 WALNUT_00017821 WALNUT_00017890 WALNUT_00017929 WALNUT_00017952 WALNUT_00017989 WALNUT_00018120 WALNUT_00018134 WALNUT_00018166 WALNUT_00018203 WALNUT_00018251 WALNUT_00018268 WALNUT_00018285 WALNUT_00018397 WALNUT_00018409 WALNUT_00018472 WALNUT_00018475 WALNUT_00018530 WALNUT_00018538 WALNUT_00018584
WALNUT_00018616 WALNUT_00019008 WALNUT_00019116 WALNUT_00019178 WALNUT_00019223 WALNUT_00019293 WALNUT_00019306 WALNUT_00019342 WALNUT_00019450 WALNUT_00019627 WALNUT_00019661 WALNUT_00019834 WALNUT_00020008 WALNUT_00020045 WALNUT_00020053 WALNUT_00020061 WALNUT_00020110 WALNUT_00020134 WALNUT_00020179 WALNUT_00020250 WALNUT_00020312 WALNUT_00020366 WALNUT_00020372 WALNUT_00020446 WALNUT_00020599
WALNUT_00020613 WALNUT_00020626 WALNUT_00020665 WALNUT_00020671 WALNUT_00020692 WALNUT_00020783 WALNUT_00021047 WALNUT_00021132 WALNUT_00021301 WALNUT_00021312 WALNUT_00021347 WALNUT_00021516 WALNUT_00021596 WALNUT_00021701 WALNUT_00021795 WALNUT_00021912 WALNUT_00021930 WALNUT_00022099 WALNUT_00022122 WALNUT_00022129 WALNUT_00022142 WALNUT_00022185 WALNUT_00022187 WALNUT_00022391 WALNUT_00022419
WALNUT_00022494 WALNUT_00022520 WALNUT_00022677 WALNUT_00022687 WALNUT_00022915 WALNUT_00023121 WALNUT_00023403 WALNUT_00023431 WALNUT_00023563 WALNUT_00023604 WALNUT_00023742 WALNUT_00023769 WALNUT_00023831 WALNUT_00024006 WALNUT_00024109 WALNUT_00024137 WALNUT_00024160 WALNUT_00024162 WALNUT_00024222 WALNUT_00024445 WALNUT_00024482 WALNUT_00024545 WALNUT_00024672 WALNUT_00024675 WALNUT_00024683
WALNUT_00024829 WALNUT_00024926 WALNUT_00024941 WALNUT_00024975 WALNUT_00025011 WALNUT_00025023 WALNUT_00025057 WALNUT_00025077 WALNUT_00025170 WALNUT_00025246 WALNUT_00025253 WALNUT_00025433 WALNUT_00025480 WALNUT_00025489 WALNUT_00025517 WALNUT_00025562 WALNUT_00025659 WALNUT_00025718 WALNUT_00025880 WALNUT_00025887 WALNUT_00025932 WALNUT_00026034 WALNUT_00026100 WALNUT_00026182 WALNUT_00026260
WALNUT_00026267 WALNUT_00026332 WALNUT_00026510 WALNUT_00026525 WALNUT_00026526 WALNUT_00026706 WALNUT_00026708 WALNUT_00026747 WALNUT_00026752 WALNUT_00026807 WALNUT_00026926 WALNUT_00026962 WALNUT_00026966 WALNUT_00026991 WALNUT_00027066 WALNUT_00027193 WALNUT_00027203 WALNUT_00027248 WALNUT_00027304 WALNUT_00027477 WALNUT_00027737 WALNUT_00027757 WALNUT_00027758 WALNUT_00027760 WALNUT_00027831
WALNUT_00027919 WALNUT_00028005 WALNUT_00028042 WALNUT_00028089 WALNUT_00028123 WALNUT_00028146 WALNUT_00028213 WALNUT_00028491 WALNUT_00028495 WALNUT_00028509 WALNUT_00028539 WALNUT_00028581 WALNUT_00028629 WALNUT_00028647 WALNUT_00028708 WALNUT_00028729 WALNUT_00028731 WALNUT_00028906 WALNUT_00028917 WALNUT_00029007 WALNUT_00029113 WALNUT_00029117 WALNUT_00029163 WALNUT_00029351 WALNUT_00029366
WALNUT_00029402 WALNUT_00029510 WALNUT_00029524 WALNUT_00029656 WALNUT_00029744 WALNUT_00029751 WALNUT_00029839 WALNUT_00029904 WALNUT_00029949 WALNUT_00030196 WALNUT_00030278 WALNUT_00030555 WALNUT_00030707 WALNUT_00030735 WALNUT_00031083 WALNUT_00031216 WALNUT_00031335 WALNUT_00031360 WALNUT_00031410 WALNUT_00031633 WALNUT_00031730 WALNUT_00031765 WALNUT_00031845 WALNUT_00031857 WALNUT_00031865
WALNUT_00031892 WALNUT_00031932 WALNUT_00031944 WALNUT_00031957 WALNUT_00032016 WALNUT_00032087 WALNUT_00032186 WALNUT_00032424
